Organism: Sagittarius serpentarius. Proteins placed by automatic annotation (unreviewed entries).

Other members. Genes: Plpp1 (SAGSER_R06369, A0A7L2HX42), Plpp5 (SAGSER_R09555, A0A7L2I1J4)

Pathway: phospholipid metabolism (lipid metabolism) in Sagittarius serpentarius.
